Furfural degradation - Dinoroseobacter shibae
KEGG pathway dsh00365
Organism: Dinoroseobacter shibae (Prokaryotes > Bacteria > Alphaproteobacteria > Dinoroseobacter)
Derived from the reference map by orthology, which does not show that the pathway is active here.
Class: Metabolism > Xenobiotics biodegradation and metabolism

[Reactions]
* 2-Furoate => 2-Furoyl-CoA. ATP + 2-Furoate + CoA <=> AMP + Diphosphate + 2-Furoyl-CoA (R02986, EC 6.2.1.31). Catalysed by 2-furoate---CoA ligase: Dshi_3722.
* 2-Furoyl-CoA => S-(5-Hydroxy-2-furoyl)-CoA. 2-Furoyl-CoA + Acceptor + H2O <=> S-(5-Hydroxy-2-furoyl)-CoA + Reduced acceptor (R02987, EC 1.3.99.8). Catalysed by 2-furoyl-CoA dehydrogenase large subunit: coxL (Dshi_3719); 2-furoyl-CoA dehydrogenase FAD binding subunit: coxM (Dshi_3720); 2-furoyl-CoA dehydrogenase 2Fe-2S iron sulfur subunit: coxS (Dshi_3721).
* 2-Oxoglutaryl-CoA => 2-Oxoglutarate. 2-Oxoglutaryl-CoA + H2O <=> 2-Oxoglutarate + CoA (R10210). Catalysed by 2-oxoglutaroyl-CoA hydrolase: Dshi_3723.
* 2,5-Furandicarboxylate => 2-Furoate. 2,5-Furandicarboxylate <=> 2-Furoate + CO2 (R10213). Catalysed by 2,5-furandicarboxylate decarboxylase 1: Dshi_3716.
